# Lipoic acid metabolism - Streptococcus ruminicola
KEGG pathway srum00785
Organism: Streptococcus ruminicola (Prokaryotes > Bacteria > Bacilli > Streptococcus)
Genes are placed on KEGG's reference pathway by orthology. The organism may not use every step.
Class: Metabolism > Metabolism of cofactors and vitamins

Pyruvate oxidation, pyruvate => acetyl-CoA (module M00307, complete in this genome):
Step 1: Pyruvate + Thiamin diphosphate => 2-(alpha-Hydroxyethyl)thiamine diphosphate. Pyruvate + Thiamin diphosphate <=> 2-(alpha-Hydroxyethyl)thiamine diphosphate + CO2 (R00014, EC 1.2.4.1). Catalysed by pyruvate dehydrogenase E1 component subunit alpha: GPZ88_08590; pyruvate dehydrogenase E1 component subunit beta: GPZ88_08595.
Step 2: 2-(alpha-Hydroxyethyl)thiamine diphosphate + Enzyme N6-(lipoyl)lysine <=> [Dihydrolipoyllysine-residue acetyltransferase] S-acetyldihydrolipoyllysine + Thiamin diphosphate (R03270, EC 1.2.4.1). Catalysed by pyruvate dehydrogenase E1 component subunit alpha: GPZ88_08590; pyruvate dehydrogenase E1 component subunit beta: GPZ88_08595.
Step 3: [Dihydrolipoyllysine-residue acetyltransferase] S-acetyldihydrolipoyllysine => Acetyl-CoA + Enzyme N6-(dihydrolipoyl)lysine. Acetyl-CoA + Enzyme N6-(dihydrolipoyl)lysine <=> CoA + [Dihydrolipoyllysine-residue acetyltransferase] S-acetyldihydrolipoyllysine (R02569, EC 2.3.1.12). Catalysed by pyruvate dehydrogenase E2 component (dihydrolipoyllysine-residue acetyltransferase): GPZ88_08600.
* Alternative to steps 1-3: Pyruvate => Acetyl-CoA. Pyruvate + CoA + NAD+ <=> Acetyl-CoA + CO2 + NADH + H+ (R00209, EC 1.2.1.104). Catalysed by pyruvate dehydrogenase E1 component subunit alpha: GPZ88_08590; pyruvate dehydrogenase E1 component subunit beta: GPZ88_08595; dihydrolipoyl dehydrogenase: lpdA (GPZ88_08605); pyruvate dehydrogenase E2 component (dihydrolipoyllysine-residue acetyltransferase): GPZ88_08600.
Step 4: Enzyme N6-(dihydrolipoyl)lysine <=> Enzyme N6-(lipoyl)lysine. Enzyme N6-(dihydrolipoyl)lysine + NAD+ <=> Enzyme N6-(lipoyl)lysine + NADH + H+ (R07618, EC 1.8.1.4). Catalysed by dihydrolipoyl dehydrogenase: lpdA.

Further reactions:
* Dihydrolipoylprotein <=> Lipoylprotein. Dihydrolipoylprotein + NAD+ <=> Lipoylprotein + NADH + H+ (R03815, EC 1.8.1.4). Catalysed by dihydrolipoyl dehydrogenase: lpdA.
* (R)-Lipoate => Lipoyl-AMP. ATP + (R)-Lipoate <=> Diphosphate + Lipoyl-AMP (R07770, EC 6.3.1.20). Catalysed by lipoate---protein ligase: GPZ88_08625.
* Octanoic acid => [Lipoyl-carrier protein E2]-N6-octanoyl-L-lysine. ATP + Octanoic acid + Lipoyl-carrier protein E2 <=> [Lipoyl-carrier protein E2]-N6-octanoyl-L-lysine + AMP + Diphosphate (R12429, EC 6.3.1.20). Catalysed by lipoate---protein ligase: GPZ88_08625.
* (R)-Lipoate => Lipoylprotein. ATP + (R)-Lipoate + Glycine cleavage system H <=> Lipoylprotein + AMP + Diphosphate (R12433, EC 6.3.1.20). Catalysed by lipoate---protein ligase: GPZ88_08625.
* Dihydrolipoate => Dihydrolipoyl-AMP. ATP + Dihydrolipoate <=> Dihydrolipoyl-AMP + Diphosphate (R12434). Catalysed by lipoate---protein ligase: GPZ88_08625.
* (R)-Lipoate => Enzyme N6-(lipoyl)lysine. ATP + (R)-Lipoate + Lipoyl-carrier protein E2 <=> Enzyme N6-(lipoyl)lysine + AMP + Diphosphate (R12449, EC 6.3.1.20). Catalysed by lipoate---protein ligase: GPZ88_08625.

Modules complete in this genome:
* Pyruvate oxidation, pyruvate => acetyl-CoA (M00307)
